CTP biosynthesis via de novo pathway in [Actinobacillus] rossii

Class: Pyrimidine metabolism. Proteins placed by automatic annotation (unreviewed entries).

Sub-pathway: UDP from UMP (UMPK route)
Step 1 of 1: UMP kinase (EC 2.7.4.22). Genes: pyrH (NCTC10801_01131, A0A380TQ65)
  UMP + ATP = UDP + ADP [RHEA:24400]

Sub-pathway: CTP from UDP
Step 2 of 2: CTP synthase (glutamine hydrolyzing) (EC 6.3.4.2). Genes: pyrG (NCTC10801_00230, A0A380TNN3)
  UTP + L-glutamine + ATP + H2O = CTP + L-glutamate + ADP + phosphate + 2 H(+) [RHEA:26426]
  L-glutamine + H2O = L-glutamate + NH4(+) [RHEA:15889]
  UTP + NH4(+) + ATP = CTP + ADP + phosphate + 2 H(+) [RHEA:16597]
